Protein lipoylation via endogenous pathway in Streptomyces angustmyceticus

Class: Protein modification. Proteins placed by automatic annotation (unreviewed entries).

Sub-pathway: protein N(6)-(lipoyl)lysine from octanoyl-[acyl-carrier-protein]
Step 1 of 2: lipoyl(octanoyl) transferase (EC 2.3.1.181). Genes: lipB (San01_66200, A0A5J4LQ62)
  octanoyl-[ACP] + L-lysyl-[protein] = N(6)-octanoyl-L-lysyl-[protein] + holo-[ACP] + H(+) [RHEA:17665]
Step 2 of 2: lipoyl synthase (EC 2.8.1.8). Genes: lipA (San01_66210, A0A5J4LJ99)
  [[Fe-S] cluster scaffold protein carrying a second [4Fe-4S](2+) cluster] + N(6)-octanoyl-L-lysyl-[protein] + 2 oxidized [2Fe-2S]-[ferredoxin] + 2 S-adenosyl-L-methionine + 4 H(+) = [[Fe-S] cluster scaffold protein] + N(6)-[(R)-dihydrolipoyl]-L-lysyl-[protein] + 4 Fe(3+) + 2 hydrogen sulfide + 2 5'-deoxyadenosine + 2 L-methionine + 2 reduced [2Fe-2S]-[ferredoxin] [RHEA:16585]
